# Chromatin organisation > post-translational histone modification > histone acetylation > NuA4 histone acetyltransferase complex > Piccolo module > component EAF6

Organism: Beta vulgaris
Source: MapMan bin assignment (PLAZA 5.0)

Genes assigned to this bin (2):
- EL10Ac5g10403
- EL10Ac3g05008

Identifier: 12.3.1.1.1.2
Parent bin: Chromatin organisation > post-translational histone modification > histone acetylation > NuA4 histone acetyltransferase complex > Piccolo module
